L-serine biosynthesis in Christiangramia fulva

Class: Amino-acid biosynthesis. Proteins placed by automatic annotation (unreviewed entries).

Sub-pathway: L-serine from 3-phospho-D-glycerate
Step 1 of 3: phosphoglycerate dehydrogenase (EC 1.1.1.95); 2-oxoglutarate reductase (EC 1.1.1.399). Genes: C7S20_18235 (A0A2R3ZBA4)
  (2R)-3-phosphoglycerate + NAD(+) = 3-phosphooxypyruvate + NADH + H(+) [RHEA:12641]
  (R)-2-hydroxyglutarate + NAD(+) = 2-oxoglutarate + NADH + H(+) [RHEA:49612]
Step 2 of 3: phosphoserine transaminase (EC 2.6.1.52). Genes: serC (C7S20_14845, A0A2R3Z875)
  O-phospho-L-serine + 2-oxoglutarate = 3-phosphooxypyruvate + L-glutamate [RHEA:14329]
  4-(phosphooxy)-L-threonine + 2-oxoglutarate = (R)-3-hydroxy-2-oxo-4-phosphooxybutanoate + L-glutamate [RHEA:16573]
